# Toll-like receptor signaling pathway - Bombus pascuorum (common carder bee)
KEGG pathway bpas04620
Organism: Bombus pascuorum (common carder bee) (Eukaryotes > Animals > Insects > Hymenoptera)
Genes are placed on KEGG's reference pathway by orthology. The organism may not use every step.
Class: Organismal Systems > Immune system

Specific families of pattern recognition receptors are responsible for detecting microbial pathogens and generating innate immune responses. Toll-like receptors (TLRs) are membrane-bound receptors identified as homologs of Toll in Drosophila. Mammalian TLRs are expressed on innate immune cells, such as macrophages and dendritic cells, and respond to the membrane components of Gram-positive or Gram-negative bacteria. Pathogen recognition by TLRs provokes rapid activation of innate immunity by inducing production of proinflammatory cytokines and upregulation of costimulatory molecules. TLR signaling pathways are separated into two groups: a MyD88-dependent pathway that leads to the production of proinflammatory cytokines with quick activation of NF-{kappa}B and MAPK, and a MyD88-independent pathway associated with the induction of IFN-beta and IFN-inducible genes, and maturation of dendritic cells with slow activation of NF-{kappa}B and MAPK.

Interactions and regulation (reference wiring, genes placed by orthology):
Mtl/Rac1/132909581 [RAC1] activates Pi3K92E/Pi3K21B.
Pi3K92E/Pi3K21B indirectly activates Akt.
Akt indirectly activates Rel.
Myd88 activates Fadd and the complex of pll + tub.
Fadd activates Dredd.
The complex of pll + tub activates 132909841 [TRAF6].
132909841 [TRAF6] activates 132912614 [MAP3K7].
132912614 [MAP3K7] activates IKKbeta, lic and Mkk4/132905483 [MAP2K7] by phosphorylation.
IKKbeta phosphorylates cact.
cact inhibits Rel.
Mkk4/132905483 [MAP2K7] phosphorylates bsk.
bsk phosphorylates Jra.
lic phosphorylates 132914271 [P38].
132914271 [P38] activates Jra.
Myd88 activates 132909841 [TRAF6].
132911650 [MAP3K7IP1] binds Tab2 and 132912614 [MAP3K7].
IKKbeta activates Rel.
132909841 [TRAF6] activates 132912614 [MAP3K7].
Dsor1 phosphorylates rl.
rl activates Jra.
Myd88 activates pll.
tub binds 132909841 [TRAF6].
tub activates pll by phosphorylation.

Genes:
Pi3K92E (132907559): phosphatidylinositol 4,5-bisphosphate 3-kinase catalytic subunit delta isoform [K00922; EC 2.7.1.153]
Fadd (132908531): FAS-associated death domain protein [K02373]
Rel (132904510): nuclear factor NF-kappa-B p105 subunit [K02580]
Pi3K21B (132910786): uncharacterized protein LOC132910786 isoform X1 [K02649]
132909841: TNF receptor-associated factor 6-like [K03175; EC 2.3.2.27]
Dsor1 (132906665): dual specificity mitogen-activated protein kinase kinase dSOR1 [K04368; EC 2.7.12.2]
rl (132905579): mitogen-activated protein kinase 1 [K04371; EC 2.7.11.24]
132909581: ras-like GTP-binding protein RhoL isoform X1 [K04392]
Mtl (132909623): ras-related C3 botulinum toxin substrate 1 [K04392]
Rac1 (132915094): ras-related protein Rac1 [K04392]
Dredd (132910296): caspase-8-like [K04398; EC 3.4.22.61]
132911650: TAK1-binding protein 1 [K04403]
Tab2 (132913219): TAK1-binding protein 2 [K04404]
132912614: mitogen-activated protein kinase kinase kinase 7-like [K04427; EC 2.7.11.25]
Mkk4 (132907016): dual specificity mitogen-activated protein kinase kinase 4 [K04430; EC 2.7.12.2]
132905483: dual specificity mitogen-activated protein kinase kinase hemipterous-like [K04431; EC 2.7.12.2]
lic (132913331): dual specificity mitogen-activated protein kinase kinase 6 isoform X1 [K04432; EC 2.7.12.2]
bsk (132905511): stress-activated protein kinase JNK isoform X1 [K04440; EC 2.7.11.24]
132914271: mitogen-activated protein kinase p38b-like isoform X1 [K04441; EC 2.7.11.24]
Jra (132906288): transcription factor AP-1 [K04448]
Akt (132907424): RAC serine/threonine-protein kinase [K04456; EC 2.7.11.1]
Myd88 (132905599): myeloid differentiation primary response protein MyD88 [K04729]
pll (132904565): serine/threonine-protein kinase pelle [K04730; EC 2.7.11.1]
tub (132913993): protein Tube [K04733; EC 2.7.11.1]
cact (132910056): NF-kappa-B inhibitor alpha [K04734]
132914868: toll-interacting protein [K05402]
IKKepsilon (132916329): inhibitor of nuclear factor kappa-B kinase subunit epsilon isoform X1 [K05410; EC 2.7.11.10]
IKKbeta (132907958): inhibitor of nuclear factor kappa-B kinase subunit beta-like [K07209; EC 2.7.11.10]
